Pathway: Pentose and glucuronate interconversions - Meleagris gallopavo (turkey)
KEGG pathway mgp00040
Organism: Meleagris gallopavo (turkey) (Eukaryotes > Animals > Birds > Galliformes)
Derived from the reference map by orthology, which does not show that the pathway is active here.
Class: Metabolism > Carbohydrate metabolism

Glucuronate pathway (uronate pathway) (module M00014, complete in this genome)
Step 1: UDP-glucose <=> UDP-glucuronate. UDP-glucose + H2O + 2 NAD+ <=> UDP-glucuronate + 2 NADH + 2 H+ (R00286, EC 1.1.1.22). Catalysed by UDPglucose 6-dehydrogenase: UGDH (100549207).
Step 2: UDP-glucuronate <=> beta-D-Glucuronoside. UDP-glucuronate + ROH <=> UDP + beta-D-Glucuronoside (R01383, EC 2.4.1.17). Catalysed by glucuronosyltransferase: 100547576, 100547885, 100549312, 104915473, 116217592, LOC146543942 (146543942), LOC146543943 (146543943).
Step 3: beta-D-Glucuronoside => D-Glucuronate. H2O + beta-D-Glucuronoside <=> D-Glucuronate + Alcohol (R01478, EC 3.2.1.31). Catalysed by beta-glucuronidase: GUSB (100550359); klotho: KL (100545823).
Step 4: D-Glucuronate <=> L-Gulonate. L-Gulonate + NADP+ <=> D-Glucuronate + NADPH + H+ (R01481, EC 1.1.1.2). Catalysed by alcohol dehydrogenase (NADP+): AKR1A1 (100547531).
Step 5: L-Gulonate <=> 3-Dehydro-L-gulonate. L-Gulonate + NAD+ <=> 3-Dehydro-L-gulonate + NADH + H+ (R02640, EC 1.1.1.45). Catalysed by L-gulonate 3-dehydrogenase: CRYL1 (100551040).
Step 6: 3-Dehydro-L-gulonate <=> L-Xylulose. 3-Dehydro-L-gulonate <=> L-Xylulose + CO2 (R01905, EC 4.1.1.34). Catalysed by dehydro-L-gulonate decarboxylase: BKGD (100547051).
Step 7: L-Xylulose <=> Xylitol. Xylitol + NADP+ <=> L-Xylulose + NADPH + H+ (R01904, EC 1.1.1.10). Catalysed by L-xylulose reductase: DCXR (100542961).
Step 8: Xylitol <=> D-Xylulose. Xylitol + NAD+ <=> D-Xylulose + NADH + H+ (R01896, EC 1.1.1.14). Catalysed by L-iditol 2-dehydrogenase: SORD (100539102).
Step 9: D-Xylulose <=> D-Xylulose 5-phosphate. ATP + D-Xylulose <=> ADP + D-Xylulose 5-phosphate (R01639, EC 2.7.1.17). Catalysed by xylulokinase: XYLB (100544240).

Further reactions
  D-Glucose 1-phosphate => UDP-glucose. UTP + D-Glucose 1-phosphate <=> Diphosphate + UDP-glucose (R00289, EC 2.7.7.9). Catalysed by UTP--glucose-1-phosphate uridylyltransferase: UGP2 (100539801).
  Xylitol <=> D-Xylose. Xylitol + NADP+ <=> D-Xylose + NADPH + H+ (R01431, EC 1.1.1.21). Catalysed by aldehyde reductase: 100545668, 100545821, LOC100545973 (100545973), 100546539, 116216167.
  D-Xylose => D-Xylonolactone. D-Xylose + NADP+ <=> D-Xylonolactone + NADPH + H+ (R01430, EC 1.1.1.179). Catalysed by dihydrodiol dehydrogenase / D-xylose 1-dehydrogenase (NADP): DHDH (104916162).
  D-Ribulose 5-phosphate <=> D-Xylulose 5-phosphate (R01529, EC 5.1.3.1). Catalysed by ribulose-phosphate 3-epimerase: RPE (104911631).
  D-Ribulose <=> D-Ribulose 5-phosphate. ATP + D-Ribulose <=> ADP + D-Ribulose 5-phosphate (R01526, EC 2.7.1.47). Catalysed by D-ribulokinase: FGGY (100548656).
  L-Arabitol <=> L-Arabinose. L-Arabitol + NAD+ <=> L-Arabinose + NADH + H+ (R01758, EC 1.1.1.21). Catalysed by aldehyde reductase: 100545668, 100545821, LOC100545973, 100546539, 116216167.
  L-Arabitol <=> L-Arabinose. L-Arabitol + NADP+ <=> L-Arabinose + NADPH + H+ (R01759, EC 1.1.1.21). Catalysed by aldehyde reductase: 100545668, 100545821, LOC100545973, 100546539, 116216167.
  D-Ribitol 5-phosphate <=> CDP-ribitol. CTP + D-Ribitol 5-phosphate <=> Diphosphate + CDP-ribitol (R02921, EC 2.7.7.40). Catalysed by D-ribitol-5-phosphate cytidylyltransferase: CRPPA (100546755).

Modules complete in this genome
  Ascorbate biosynthesis, animals, glucose-1P => ascorbate (M00129)
  Glucuronate pathway (uronate pathway) (M00014)
